Biosynthesis of various plant secondary metabolites - Opitutus terrae
KEGG pathway ote00999
Organism: Opitutus terrae (Prokaryotes > Bacteria > Verrucomicrobiota > Opitutus)
Derived from the reference map by orthology, which does not show that the pathway is active here.
Class: Metabolism > Biosynthesis of other secondary metabolites

Reactions
  L-Methionine => S-Adenosyl-L-methionine. Orthophosphate + Diphosphate + S-Adenosyl-L-methionine <=> ATP + L-Methionine + H2O (R00177, EC 2.5.1.6). Catalysed by S-adenosylmethionine synthetase: Oter_3855.
  cis-beta-D-Glucosyl-2-hydroxycinnamate => cis-2-Hydroxycinnamate. cis-beta-D-Glucosyl-2-hydroxycinnamate + H2O <=> cis-2-Hydroxycinnamate + D-Glucose (R04998, EC 3.2.1.21). Catalysed by beta-glucosidase: Oter_3219, Oter_2190, Oter_1375, Oter_0817, Oter_0270, Oter_3351; beta-glucosidase: Oter_3623.
